AGORA2 Parvibacter caecicola NM48 B13: Purine synthesis
Organism: Parvibacter caecicola NM48 B13
11 reactions and 10 genes.
Reactions are grouped by the subsystem they have in other AGORA2 strains.

1. adenylsuccinate lyase, EC 4.3.2.2
   N6-(1,2-Dicarboxyethyl)-AMP <=> AMP + Fumarate  (cytoplasm)
   Genes: Parvibacter_caecicola_NM48_B13__.RAST.CDS.1346
   Rhea 16856; KEGG R01083; MetaNetX MNXR95493

2. adenylosuccinate lyase, EC 4.3.2.2
   (S)-2-[5-Amino-1-(5-phospho-D-ribosyl)imidazole-4-carboxamido]succinate <=> 5-Amino-1-(5-Phospho-D-ribosyl)imidazole-4-carboxamide + Fumarate  (cytoplasm)
   Genes: Parvibacter_caecicola_NM48_B13__.RAST.CDS.1346
   MetaNetX MNXR95494

3. Phosphoribosylaminoimidazolecarboxamide Formyltransferase, EC 2.1.2.3
   10-Formyltetrahydrofolate + 5-Amino-1-(5-Phospho-D-ribosyl)imidazole-4-carboxamide <=> 5-Formamido-1-(5-phospho-D-ribosyl)imidazole-4-carboxamide + 5,6,7,8-Tetrahydrofolate  (cytoplasm)
   Genes: Parvibacter_caecicola_NM48_B13__.RAST.CDS.933 and Parvibacter_caecicola_NM48_B13__.RAST.CDS.933
   Rhea 22195; KEGG R04560; MetaNetX MNXR95639

4. IMP Cyclohydrolase, EC 2.1.2.3, 3.5.4.10
   Water + IMP <=> 5-Formamido-1-(5-phospho-D-ribosyl)imidazole-4-carboxamide  (cytoplasm)
   Genes: Parvibacter_caecicola_NM48_B13__.RAST.CDS.933 and Parvibacter_caecicola_NM48_B13__.RAST.CDS.933
   Rhea 18448; KEGG R01127; MetaNetX MNXR100783

5. Glutamine Phosphoribosyldiphosphate Amidotransferase, EC 2.4.2.14
   L-glutamine + Water + 5-Phospho-alpha-D-ribose 1-diphosphate => L-glutamate + Diphosphate + 5-Phospho-beta-D-ribosylamine  (cytoplasm)
   Genes: Parvibacter_caecicola_NM48_B13__.RAST.CDS.929 or Parvibacter_caecicola_NM48_B13__.RAST.CDS.1133
   Rhea 14908; KEGG R01072; MetaNetX MNXR100287

6. phosphoribosylglycinamide synthetase, EC 6.3.4.13
   ATP + Glycine + 5-Phospho-beta-D-ribosylamine => ADP + N1-(5-Phospho-D-ribosyl)glycinamide + proton + hydrogenphosphate  (cytoplasm)
   Genes: Parvibacter_caecicola_NM48_B13__.RAST.CDS.1368
   MetaNetX MNXR69784

7. phosphoribosylglycinamide formyltransferase, irreversible, EC 2.1.2.2
   10-Formyltetrahydrofolate + N1-(5-Phospho-D-ribosyl)glycinamide => N2-Formyl-N1-(5-phospho-D-ribosyl)glycinamide + proton + 5,6,7,8-Tetrahydrofolate  (cytoplasm)
   Genes: Parvibacter_caecicola_NM48_B13__.RAST.CDS.931
   MetaNetX MNXR2551

8. Phosphoribosylformylglycinamidine Synthase, EC 6.3.5.3
   ATP + N2-Formyl-N1-(5-phospho-D-ribosyl)glycinamide + L-glutamine + Water => ADP + 2-(Formamido)-N1-(5-phospho-D-ribosyl)acetamidine + L-glutamate + proton + hydrogenphosphate  (cytoplasm)
   Genes: unknown gene and Parvibacter_caecicola_NM48_B13__.RAST.CDS.1143 and Parvibacter_caecicola_NM48_B13__.RAST.CDS.1143
   MetaNetX MNXR103165

9. phosphoribosylaminoimidazole synthase, EC 6.3.3.1
   ATP + 2-(Formamido)-N1-(5-phospho-D-ribosyl)acetamidine => ADP + 5-amino-1-(5-phospho-D-ribosyl)imidazole + 2 proton + hydrogenphosphate  (cytoplasm)
   Genes: Parvibacter_caecicola_NM48_B13__.RAST.CDS.930
   MetaNetX MNXR103157

10. Phosphoribosylaminoimidazole carboxylase, EC 4.1.1.21
   5-amino-1-(5-phospho-D-ribosyl)imidazole + ATP + Bicarbonate => 5-amino-1-(5-phospho-D-ribosyl)imidazole-4-carboxylate + ADP + proton + hydrogenphosphate  (cytoplasm)
   Genes: unknown gene and Parvibacter_caecicola_NM48_B13__.RAST.CDS.1362
   MetaNetX MNXR79878

11. phosphoribosylaminoimidazolesuccinocarboxamide synthase, EC 6.3.2.6
   5-amino-1-(5-phospho-D-ribosyl)imidazole-4-carboxylate + L-aspartate + ATP => (S)-2-[5-Amino-1-(5-phospho-D-ribosyl)imidazole-4-carboxamido]succinate + ADP + proton + hydrogenphosphate  (cytoplasm)
   Genes: Parvibacter_caecicola_NM48_B13__.RAST.CDS.1341
   MetaNetX MNXR103158

Genes: Parvibacter_caecicola_NM48_B13__.RAST.CDS.1346, Parvibacter_caecicola_NM48_B13__.RAST.CDS.933, Parvibacter_caecicola_NM48_B13__.RAST.CDS.1362, Parvibacter_caecicola_NM48_B13__.RAST.CDS.931, Parvibacter_caecicola_NM48_B13__.RAST.CDS.929, Parvibacter_caecicola_NM48_B13__.RAST.CDS.1133, Parvibacter_caecicola_NM48_B13__.RAST.CDS.1368, Parvibacter_caecicola_NM48_B13__.RAST.CDS.930, Parvibacter_caecicola_NM48_B13__.RAST.CDS.1341, Parvibacter_caecicola_NM48_B13__.RAST.CDS.1143